A KEGG organism pathway
Organism: Acetomicrobium mobile (Prokaryotes > Bacteria > Synergistota > Acetomicrobium)
The steps and any description are KEGG's general ones. This genome's genes are matched to them by orthology.

Reactions
D-Glucose 1-phosphate => dTDP-glucose. dTTP + D-Glucose 1-phosphate <=> Diphosphate + dTDP-glucose (R02328, EC 2.7.7.24). Catalysed by glucose-1-phosphate thymidylyltransferase: Anamo_1229.
dTDP-glucose => dTDP-4-oxo-6-deoxy-D-glucose. dTDP-glucose <=> dTDP-4-oxo-6-deoxy-D-glucose + H2O (R06513, EC 4.2.1.46). Catalysed by dTDP-glucose 4,6-dehydratase: Anamo_1231.

This pathway is Acarbose and validamycin biosynthesis - Acetomicrobium mobile.
KEGG pathway amo00525
Class: Metabolism > Biosynthesis of other secondary metabolites
